# T cell receptor signaling pathway - Mus pahari (shrew mouse)
KEGG pathway mpah04660
Organism: Mus pahari (shrew mouse) (Eukaryotes > Animals > Mammals > Rodents)
Projected from a reference pathway through KEGG orthologs, so not all of it need apply to this organism.
Class: Organismal Systems > Immune system

Activation of T lymphocytes is a key event for an efficient response of the immune system. It requires the involvement of the T-cell receptor (TCR) as well as costimulatory molecules such as CD28. Engagement of these receptors through the interaction with a foreign antigen associated with major histocompatibility complex molecules and CD28 counter-receptors B7.1/B7.2, respectively, results in a series of signaling cascades. These cascades comprise an array of protein-tyrosine kinases, phosphatases, GTP-binding proteins and adaptor proteins that regulate generic and specialised functions, leading to T-cell proliferation, cytokine production and differentiation into effector cells.

Interactions and regulation (reference wiring, genes placed by orthology):
  Ptprc activates Lck and Fyn by dephosphorylation.
  Fyn activates Lck and 110321893 [ZAP70] by phosphorylation.
  Lck activates 110321893 [ZAP70] by phosphorylation.
  110321893 [ZAP70] binds Cd247 and Dlg1.
  110321893 [ZAP70] activates Mapk11 group (Mapk11, Mapk12, Mapk13, Mapk14), Lat and Lcp2 by phosphorylation.
  Cd247 binds Fyn (phosphorylation).
  Dlg1 binds Mapk11 group.
  Mapk11 group indirectly activates Nfatc2/Nfatc1/Nfatc3.
  Nfatc2/Nfatc1/Nfatc3 induces expression of Il2, Il4, Il5, Il10, Ifng, Csf2, Tnf and Cdk4.
  Lat binds Grap2.
  Grap2 binds Lcp2.
  Cd4/Cd8a/Cd8b binds Lck.
  Cd3e binds Fyn (phosphorylation).
  Cblb inhibits Lck and Fyn by ubiquitination.
  Cblb inhibits 110321893 [ZAP70] by ubiquitination.
  Nck1/Nck2 binds Lcp2.
  Nck1/Nck2 activates Pak1 group (Pak1, Pak2, Pak3, Pak4, Pak5, Pak6) by phosphorylation.
  Grb2 binds Lat.
  Grb2 activates Sos2/Sos1.
  Sos2/Sos1 activates Rasgrp1.
  Rasgrp1 activates Hras group (Hras, Kras, Nras, 110318967 [HRAS], 110333346 [HRAS], 110338480 [HRAS]).
  Hras group acts indirectly on Fos/Jun.
  Hras group activates Raf1.
  Raf1 activates Map2k1/Map2k2 by phosphorylation.
  Map2k1/Map2k2 activates Mapk3/Mapk1 by phosphorylation.
  Mapk3/Mapk1 activates Fos/Jun by phosphorylation.
  Fos/Jun induces expression of Il2, Il4, Il5, Il10, Ifng, Csf2, Tnf and Cdk4.
  Itk/Tec binds Lcp2.
  Itk/Tec activates Vav2/Vav3/Vav1 and Plcg1 by phosphorylation.
  Vav2/Vav3/Vav1 binds Lcp2.
  Vav2/Vav3/Vav1 activates Cdc42/Rhoa/110326378 [RHOA].
  Plcg1 binds Lcp2 and Lat.
  Plcg1 is linked to Prkcq and Rasgrp1 via Diacylglycerol.
  Plcg1 activates D-myo-Inositol 1,4,5-trisphosphate.
  Prkcq activates Map3k7.
  Prkcq activates Card11 by phosphorylation.
  Map3k7 activates Ikbkb by phosphorylation.
  Ikbkb phosphorylates Nfkbib/Nfkbia/Nfkbie.
  Nfkbib/Nfkbia/Nfkbie dissociates from Nfkb1/Rela.
  Nfkb1/Rela induces expression of Il2, Il4, Il5, Il10, Ifng, Csf2, Tnf and Cdk4.
  Calcium cation activates Ppp3ca group (Ppp3ca, Ppp3cb, Ppp3cc, Ppp3r2, Ppp3r1).
  Ppp3ca group activates Nfatc2/Nfatc1/Nfatc3 by dephosphorylation.
  Ptpn6/Ptpn11 binds Pdcd1 and Ctla4.
  Ptpn6/Ptpn11 inhibits 110321893 [ZAP70], Cd247 and Pik3ca group (Pik3ca, Pik3cd, Pik3cb, Pik3r3, Pik3r1, Pik3r2) by dephosphorylation.
  Pdcd1 activates Ppp2ca group (Ppp2ca, Ppp2cb, Ppp2r1b, Ppp2r1a, Ppp2r2d, Ppp2r2a, Ppp2r2c, Ppp2r2b, Ppp2r3c, Ppp2r3a, Ppp2r5b, Ppp2r5a, Ppp2r5c, Ppp2r5e, Ppp2r5d).
  Ppp2ca group inhibits Akt2/Akt3/Akt1 by dephosphorylation.
  Akt2/Akt3/Akt1 inhibits Gsk3b by phosphorylation.
  Akt2/Akt3/Akt1 activates Map3k8 by phosphorylation.
  Map3k8 activates Map3k14 by phosphorylation.
  Map3k14 activates the complex of Ikbkb + Ikbkg + Chuk by phosphorylation.
  Gsk3b inhibits Nfatc2/Nfatc1/Nfatc3 by phosphorylation.
  Pik3ca group is linked to Akt2/Akt3/Akt1 via Phosphatidylinositol-3,4,5-trisphosphate.
  Pik3ca group is linked to Pdpk1 (relation type not given).
  Pdpk1 activates Akt2/Akt3/Akt1 by phosphorylation.
  Bcl10 binds Map3k7.
  The complex of Malt1 + Bcl10 + Card11 activates Ikbkg by ubiquitination.
  Map2k7 activates Map3k7 and Mapk8/Mapk10/Mapk9 by phosphorylation.
  Mapk8/Mapk10/Mapk9 activates Fos/Jun by phosphorylation.
  Icos activates Cd40lg and Pik3ca group.
  Cd28 activates Grb2 and Pik3ca group.

Genes:
  Card11 (110312897): caspase recruitment domain-containing protein 11 isoform X1 [K07367]
  Ikbkg (110313464): NF-kappa-B essential modulator isoform X1 [K07210]
  Pak3 (110314031): serine/threonine-protein kinase PAK 3 isoform X1 [K05733; EC 2.7.11.1]
  Cd40lg (110314146): CD40 ligand [K03161]
  Raf1 (110314893): RAF proto-oncogene serine/threonine-protein kinase isoform X1 [K04366; EC 2.7.11.1]
  Ptpn6 (110314992): tyrosine-protein phosphatase non-receptor type 6 isoform X1 [K05697; EC 3.1.3.48]
  Kras (110316221): GTPase KRas isoform X1 [K07827]
  110316786: uncharacterized protein LOC110316786 [K10785]
  Cd8b (110316834): T-cell surface glycoprotein CD8 beta chain [K06459]
  Rela (110317041): transcription factor p65 [K04735]
  Cd4 (110317139): T-cell surface glycoprotein CD4 isoform X1 [K06454]
  Akt2 (110317258): RAC-beta serine/threonine-protein kinase isoform X1 [K04456; EC 2.7.11.1]
  Cd8a (110317311): T-cell surface glycoprotein CD8 alpha chain [K06458]
  Vav2 (110317622): guanine nucleotide exchange factor VAV2 isoform X1 [K05730]
  Rasgrp1 (110317644): RAS guanyl-releasing protein 1 isoform X1 [K04350]
  Pak5 (110317761): serine/threonine-protein kinase PAK 5 [K05736; EC 2.7.11.1]
  Pak6 (110317852): serine/threonine-protein kinase PAK 6 isoform X1 [K05735; EC 2.7.11.1]
  Ppp2r2d (110318923): serine/threonine-protein phosphatase 2A 55 kDa regulatory subunit [K04354]
  110318967: GTPase HRas-like isoform X1 [K02833]
  Nfatc2 (110319175): nuclear factor of activated T-cells, cytoplasmic 2 isoform X1 [K17332]
  Hras (110319567): GTPase HRas [K02833]
  Plcg1 (110319649): 1-phosphatidylinositol 4,5-bisphosphate phosphodiesterase gamma-1 isoform X1 [K01116; EC 3.1.4.11]
  Pik3ca (110319750): phosphatidylinositol 4,5-bisphosphate 3-kinase catalytic subunit alpha isoform isoform X1 [K00922; EC 2.7.1.153]
  Nfkb1 (110319789): nuclear factor NF-kappa-B p105 subunit isoform X1 [K02580]
  Vav3 (110319846): guanine nucleotide exchange factor VAV3 isoform X1 [K05730]
  Pak1 (110319929): serine/threonine-protein kinase PAK 1 [K04409; EC 2.7.11.1]
  Mapk3 (110320020): mitogen-activated protein kinase 3 isoform X1 [K04371; EC 2.7.11.24]
  Nras (110320340): GTPase NRas [K07828]
  Il2 (110320556): interleukin-2 [K05429]
  Bcl10 (110320606): B-cell lymphoma/leukemia 10 isoform X1 [K07368]
  Ppp3ca (110321008): serine/threonine-protein phosphatase 2B catalytic subunit alpha isoform isoform X1 [K04348; EC 3.1.3.16]
  Ppp2r5b (110321059): serine/threonine-protein phosphatase 2A 56 kDa regulatory subunit beta isoform isoform X1 [K11584]
  Icos (110321146): inducible T-cell costimulator [K06713]
  Ppp2r5a (110321572): serine/threonine-protein phosphatase 2A 56 kDa regulatory subunit alpha isoform [K11584]
  Nck2 (110321651): cytoplasmic protein NCK2 [K19862]
  Ptprc (110321703): receptor-type tyrosine-protein phosphatase C isoform X1 [K06478; EC 3.1.3.48]
  110321893: tyrosine-protein kinase ZAP-70 [K07360; EC 2.7.10.2]
  Cd247 (110322175): T-cell surface glycoprotein CD3 zeta chain isoform X1 [K06453]
  Akt3 (110322284): RAC-gamma serine/threonine-protein kinase [K04456; EC 2.7.11.1]
  Ctla4 (110322369): cytotoxic T-lymphocyte protein 4 isoform X1 [K06538]
  Pdcd1 (110322459): programmed cell death protein 1 [K06744]
  Cd28 (110322470): T-cell-specific surface glycoprotein CD28 [K06470]
  Il10 (110322547): interleukin-10 [K05443]
  Cdc42 (110322847): cell division control protein 42 homolog isoform X1 [K04393]
  Lck (110322849): tyrosine-protein kinase Lck isoform X1 [K05856; EC 2.7.10.2]
  Pik3r3 (110322865): phosphatidylinositol 3-kinase regulatory subunit gamma isoform X1 [K02649]
  Ppp3r2 (110322987): calcineurin subunit [K06268]
  Pak4 (110323245): serine/threonine-protein kinase PAK 4 isoform X1 [K05734; EC 2.7.11.1]
  Jun (110323252): transcription factor AP-1 [K04448]
  Pik3cd (110323448): phosphatidylinositol 4,5-bisphosphate 3-kinase catalytic subunit delta isoform isoform X1 [K00922; EC 2.7.1.153]
  Ppp2r5c (110324283): serine/threonine-protein phosphatase 2A 56 kDa regulatory subunit gamma isoform isoform X1 [K11584]
  Sos2 (110324314): son of sevenless homolog 2 isoform X1 [K03099]
  Ppp2r3c (110324355): serine/threonine-protein phosphatase 2A regulatory subunit B'' subunit gamma [K11583]
  Fos (110324365): proto-oncogene c-Fos isoform X1 [K04379]
  Akt1 (110324386): RAC-alpha serine/threonine-protein kinase isoform X1 [K04456; EC 2.7.11.1]
  Nfkbia (110324484): NF-kappa-B inhibitor alpha [K04734]
  Ppp2r5e (110324840): serine/threonine-protein phosphatase 2A 56 kDa regulatory subunit epsilon isoform isoform X1 [K11584]
  Ppp2r2a (110325313): serine/threonine-protein phosphatase 2A 55 kDa regulatory subunit [K04354]
  Ppp3cb (110325335): serine/threonine-protein phosphatase 2B catalytic subunit beta isoform isoform X1 [K04348; EC 3.1.3.16]
  Ppp3cc (110325367): serine/threonine-protein phosphatase 2B catalytic subunit gamma isoform isoform X1 [K04348; EC 3.1.3.16]
  Mapk8 (110325466): mitogen-activated protein kinase 8 isoform X1 [K04440; EC 2.7.11.24]
  Nfkbib (110325994): NF-kappa-B inhibitor beta [K02581]
  Cdk4 (110326196): cyclin-dependent kinase 4 [K02089; EC 2.7.11.22]
  Map2k2 (110326321): dual specificity mitogen-activated protein kinase kinase 2 isoform X1 [K04369; EC 2.7.12.2]
  110326378: transforming protein RhoA-like isoform X1 [K04513]
  Fyn (110326389): tyrosine-protein kinase Fyn [K05703; EC 2.7.10.2]
  Ifng (110326932): interferon gamma [K04687]
  Map2k1 (110327244): dual specificity mitogen-activated protein kinase kinase 1 [K04368; EC 2.7.12.2]
  Pik3cb (110327251): phosphatidylinositol 4,5-bisphosphate 3-kinase catalytic subunit beta isoform isoform X1 [K00922; EC 2.7.1.153]
  Ppp2r3a (110327434): serine/threonine-protein phosphatase 2A regulatory subunit B'' subunit alpha isoform X1 [K11583]
  Nck1 (110327568): cytoplasmic protein NCK1 isoform X1 [K07365]
  Rhoa (110327907): transforming protein RhoA isoform X1 [K04513]
  Ppp2r1b (110328279): serine/threonine-protein phosphatase 2A 65 kDa regulatory subunit [K03456]
  Cd3g (110328470): T-cell surface glycoprotein CD3 gamma chain [K06452]
  Cd3d (110328514): T-cell surface glycoprotein CD3 delta chain [K06450]
  Cd3e (110328560): T-cell surface glycoprotein CD3 epsilon chain [K06451]
  Pik3r1 (110328811): phosphatidylinositol 3-kinase regulatory subunit alpha isoform X1 [K02649]
  Mapk1 (110329343): mitogen-activated protein kinase 1 isoform X1 [K04371; EC 2.7.11.24]
  Pak2 (110329559): serine/threonine-protein kinase PAK 2 isoform X1 [K04410; EC 2.7.11.1]
  Gsk3b (110329614): glycogen synthase kinase-3 beta isoform X1 [K03083; EC 2.7.11.26]
  Dlg1 (110329715): disks large homolog 1 isoform X1 [K12076]
  Cblb (110330092): E3 ubiquitin-protein ligase CBL-B isoform X1 [K22517; EC 2.3.2.27]
  Tec (110330218): tyrosine-protein kinase Tec isoform X1 [K07364; EC 2.7.10.2]
  Ppp2r2c (110330369): protein phosphatase 2, regulatory subunit B, gamma [K04354]
  Mapk10 (110330449): mitogen-activated protein kinase 10 isoform X1 [K04440; EC 2.7.11.24]
  Ppp3r1 (110330477): calcineurin subunit [K06268]
  Grb2 (110331195): growth factor receptor-bound protein 2 isoform X1 [K04364]
  Ppp2ca (110331422): serine/threonine-protein phosphatase 2A catalytic subunit alpha isoform [K04382; EC 3.1.3.16]
  Itk (110331447): tyrosine-protein kinase ITK/TSK isoform X1 [K07363; EC 2.7.10.2]
  Map3k14 (110332218): mitogen-activated protein kinase kinase kinase 14 [K04466; EC 2.7.11.25]
  Lcp2 (110332333): lymphocyte cytosolic protein 2 isoform X1 [K07361]
  Csf2 (110332438): granulocyte-macrophage colony-stimulating factor [K05427]
  Il5 (110332614): interleukin-5 [K05428]
  Mapk9 (110332652): mitogen-activated protein kinase 9 isoform X1 [K04440; EC 2.7.11.24]
  Il4 (110332760): interleukin-4 [K05430]
  Ppp2r2b (110332843): LOW QUALITY PROTEIN: serine/threonine-protein phosphatase 2A 55 kDa regulatory subunit [K04354]
  Nfatc1 (110333017): nuclear factor of activated T-cells, cytoplasmic 1 isoform X1 [K04446]
  Malt1 (110333194): mucosa-associated lymphoid tissue lymphoma translocation protein 1 isoform X1 [K07369; EC 3.4.22.-]
  Map3k8 (110333248): mitogen-activated protein kinase kinase kinase 8 [K04415; EC 2.7.11.25]
  110333346: GTPase HRas-like [K02833]
  Prkcq (110333780): protein kinase [K18052; EC 2.7.11.13]
  Mapk11 (110334495): mitogen-activated protein kinase 11 isoform X1 [K04441; EC 2.7.11.24]
  Chuk (110334538): inhibitor of nuclear factor kappa-B kinase subunit alpha [K04467; EC 2.7.11.10]
  Lat (110334632): linker for activation of T-cells family member 1 [K07362]
  Mapk12 (110334829): mitogen-activated protein kinase 12 isoform X1 [K04441; EC 2.7.11.24]
  Grap2 (110334916): GRB2-related adapter protein 2 [K07366]
  Ppp2r5d (110335699): serine/threonine-protein phosphatase 2A 56 kDa regulatory subunit delta isoform isoform X1 [K11584]
  Sos1 (110335780): son of sevenless homolog 1 [K03099]
  Tnf (110335791): tumor necrosis factor isoform X1 [K03156]
  Nfkbie (110335809): NF-kappa-B inhibitor epsilon isoform X1 [K05872]
  Vav1 (110336107): proto-oncogene vav isoform X1 [K05730]
  Ikbkb (110336182): inhibitor of nuclear factor kappa-B kinase subunit beta isoform X1 [K07209; EC 2.7.11.10]
  Ppp2cb (110336304): serine/threonine-protein phosphatase 2A catalytic subunit beta isoform isoform X1 [K04382; EC 3.1.3.16]
  Map2k7 (110336400): dual specificity mitogen-activated protein kinase kinase 7 isoform X1 [K04431; EC 2.7.12.2]
  Pik3r2 (110336420): phosphatidylinositol 3-kinase regulatory subunit beta [K02649]
  Nfatc3 (110337199): nuclear factor of activated T-cells, cytoplasmic 3 isoform X1 [K17333]
  Pdpk1 (110337888): 3-phosphoinositide-dependent protein kinase 1 isoform X1 [K06276; EC 2.7.11.1]
  Mapk13 (110337896): mitogen-activated protein kinase 13 [K04441; EC 2.7.11.24]
  Ppp2r1a (110337932): serine/threonine-protein phosphatase 2A 65 kDa regulatory subunit [K03456]
  Mapk14 (110337946): mitogen-activated protein kinase 14 isoform X1 [K04441; EC 2.7.11.24]
  110338480: GTPase HRas-like [K02833]
  Map3k7 (110338656): mitogen-activated protein kinase kinase kinase 7 isoform X1 [K04427; EC 2.7.11.25]
  Ptpn11 (110339175): tyrosine-protein phosphatase non-receptor type 11 [K07293; EC 3.1.3.48]

Compounds on the reference map, across all species:
Calcium cation; Diacylglycerol; D-myo-Inositol 1,4,5-trisphosphate; Phosphatidylinositol-3,4,5-trisphosphate

Related pathways:
  MAPK signaling pathway; Calcium signaling pathway; NF-kappa B signaling pathway; Ubiquitin mediated proteolysis; PI3K-Akt signaling pathway; Cell adhesion molecules; Regulation of actin cytoskeleton
